Phospholipid metabolism in Amycolatopsis camponoti

Class: Lipid metabolism. Proteins placed by automatic annotation (unreviewed entries).

Other members. Genes: AA23TX_05997 (A0A6I8M080), AA23TX_10019 (A0A6I8MB56)
